# Solute transport > carrier-mediated transport > APC superfamily > AAAP family > amino acid transporter (ANT)

Organism: Amborella trichopoda
Source: MapMan bin assignment (PLAZA 5.0)

Genes assigned to this bin (2):
- ATR0605G148
- ATR0807G201

Identifier: 24.2.3.4.4
Parent bin: Solute transport > carrier-mediated transport > APC superfamily > AAAP family
